L-kynurenine degradation in Bordetella bronchiseptica RB50

Class: Amino-acid degradation. Proteins placed by automatic annotation (unreviewed entries).

Sub-pathway: L-alanine and anthranilate from L-kynurenine
Step 1 of 1: kynureninase (EC 3.7.1.3). Genes: kynU (BB0246, A0A0H3LNY2)
  3-hydroxy-L-kynurenine + H2O = 3-hydroxyanthranilate + L-alanine + H(+) [RHEA:25143]
  L-kynurenine + H2O = anthranilate + L-alanine + H(+) [RHEA:16813]
